Vesicle trafficking > post-Golgi trafficking > vesicle tethering > RAB5-RAB7-dependent pathway > RAB5 canonical effector (EREX)
Marchantia polymorpha, MapMan bin assignment (PLAZA 5.0)

Identifier: 22.3.4.5.3
Parent bin: Vesicle trafficking > post-Golgi trafficking > vesicle tethering > RAB5-RAB7-dependent pathway

Genes assigned to this bin (1):
- Mapoly0035s0138
